7,8-dihydroneopterin triphosphate biosynthesis in Orrella dioscoreae

Class: Cofactor biosynthesis. Proteins placed by automatic annotation (unreviewed entries).

Sub-pathway: 7,8-dihydroneopterin triphosphate from GTP
Step 1 of 1: GTP cyclohydrolase I (EC 3.5.4.16). Genes: folE2 (ODI_R1587, A0A1C3K7X9)
  GTP + H2O = 7,8-dihydroneopterin 3'-triphosphate + formate + H(+) [RHEA:17473]
